Glycerophospholipid metabolism in Polynucleobacter kasalickyi

Class: Membrane lipid metabolism. Proteins placed by automatic annotation (unreviewed entries).

Member: glycerol-3-phosphate dehydrogenase [NAD(P)(+)] (EC 1.1.1.94); glycerol-3-phosphate dehydrogenase (NAD(+)) (EC 1.1.1.8). Genes: gpsA (SAMN06296008_11044, A0A1W2ASY9)
  sn-glycerol 3-phosphate + NAD(+) = dihydroxyacetone phosphate + NADH + H(+) [RHEA:11092]
  sn-glycerol 3-phosphate + NADP(+) = dihydroxyacetone phosphate + NADPH + H(+) [RHEA:11096]
